A KEGG organism pathway
Organism: Mercenaria mercenaria (northern quahog) (Eukaryotes > Animals > other Protostomes > Mollusks)
Projected from a reference pathway through KEGG orthologs, so not all of it need apply to this organism.

Interactions and regulation (reference wiring, genes placed by orthology):
123538944 [TGFBR1] activates 123542159 [SMAD3].
ADP activates 123524524 [STK11].
123524524 [STK11] activates 123524031 [PRKAA]/123533430 [PRKAB]/123532297 [PRKAG] and 123551138 [FOXO3] by phosphorylation.
123524031 [PRKAA]/123533430 [PRKAB]/123532297 [PRKAG] activates 123551138 [FOXO3] by phosphorylation.
AMP activates 123524524 [STK11].
123542209 [SMAD4] activates 123542159 [SMAD3].
123564407 [JNK] activates 123551138 [FOXO3] by phosphorylation.
128547380 [NLK] inhibits 123551138 [FOXO3] by phosphorylation.
123562273 [PIK3R1_2_3] activates Phosphatidylinositol-3,4,5-trisphosphate.
Phosphatidylinositol-3,4,5-trisphosphate activates 123563462 [PDPK1].
123563462 [PDPK1] activates 123563603 [IKBKA], 123535692 [AKT] and 123525494 [SGK3] by phosphorylation.
123525494 [SGK3] inhibits 123551138 [FOXO3] by phosphorylation.
123535692 [AKT] activates 123563603 [IKBKA] by phosphorylation.
123535692 [AKT] inhibits 123551138 [FOXO3] by phosphorylation.
123563603 [IKBKA] inhibits 123551138 [FOXO3] by phosphorylation.
123563603 [IKBKA] inhibits 123562037 [PTEN].
123562037 [PTEN] inhibits Phosphatidylinositol-3,4,5-trisphosphate by dephosphorylation.
L-Glutamate activates 123552410 [GRM1].
123529465 [P38] activates 123551138 [FOXO3] by phosphorylation.
123559416 [CDK2] inhibits 123551138 [FOXO3] by phosphorylation.
123537068 [PRMT1] activates 123551138 [FOXO3] by methylation.
123563527 [USP7] inhibits 123551138 [FOXO3].
123551138 [FOXO3] induces expression of 123566127 [CCNB1]/123545309 [CCNB2]/123554902 [CCNB3], 123551613 [CCND2], 123551494 [CDKN1B], 123536396 [PLK1]/123525405 [PLK2]/123558416 [PLK4], 123524650 [GADD45] group (123524650 [GADD45], 123524651 [GADD45], 123524652 [GADD45], 123525127 [GADD45], 123525128 [GADD45], 123525740 [GADD45]), 123554550 [TNFSF6] group (123554550 [TNFSF6], 123554562 [TNFSF6], 123554710 [TNFSF6], 123555531 [TNFSF6]), 123526487 [TNFSF10] group (123526487 [TNFSF10], 123554551 [TNFSF10], 123554582 [TNFSF10], 123554631 [TNFSF10], 123554920 [TNFSF10]), 123546258 [BNIP3], 123549555 [ATG12], 123528316 [GABARAP]/123548535 [GABARAP], 123552261 [katE], 128556512 [SOD2], 123527530 [ATM]/123551177 [ATM], 123561479 [G6PC], 123546717 [S1PR1], 123561259 [RAG1]/123562286 [RAG1] and 123525442 [FBXO25_32].
123537817 [EGFR] group (123537817 [EGFR], 123538470 [EGFR], 123539108 [EGFR], 123557773 [EGFR]) activates 123564441 [GRB2].
123564441 [GRB2] activates 123530053 [SOS].
123530053 [SOS] activates 123536629 [KRAS].
123536629 [KRAS] activates 123529845 [BRAF].
123529845 [BRAF] activates 123523160 [MAP2K1] by phosphorylation.
123523160 [MAP2K1] activates 123533872 [ERK] by phosphorylation.
123533872 [ERK] inhibits 123551138 [FOXO3] by phosphorylation.

Genes:
123561479: glucose-6-phosphatase [K01084; EC 3.1.3.9]
123562037: phosphatidylinositol-3,4,5-trisphosphate 3-phosphatase and dual-specificity protein phosphatase PTEN [K01110; EC 3.1.3.16, 3.1.3.48, 3.1.3.67]
123559416: cyclin-dependent kinase 2-like [K02206; EC 2.7.11.22]
123562273: phosphatidylinositol 3-kinase regulatory subunit gamma-like [K02649]
123530053: son of sevenless [K03099]
123552261: catalase-like isoform X1 [K03781; EC 1.11.1.6]
123524344: S-phase kinase-associated protein 2-like isoform X2 [K03875]
123546717: sphingosine 1-phosphate receptor 1-like [K04288]
123537817: epidermal growth factor receptor-like isoform X1 [K04361; EC 2.7.10.1]
123538470: receptor tyrosine-protein kinase erbB-4-like [K04361; EC 2.7.10.1]
123539108: epidermal growth factor receptor-like [K04361; EC 2.7.10.1]
123557773: epidermal growth factor receptor-like isoform X1 [K04361; EC 2.7.10.1]
123564441: growth factor receptor-bound protein 2 [K04364]
123529845: B-Raf proto-oncogene serine/threonine-protein kinase [K04365; EC 2.7.11.1]
123523160: mitogen-activated protein kinase kinase 1 [K04368; EC 2.7.12.2]
123533872: mitogen-activated protein kinase 1-like [K04371; EC 2.7.11.24]
123554550: tumor necrosis factor ligand superfamily member 14-like [K04389]
123554562: uncharacterized protein LOC123554562 [K04389]
123554710: tumor necrosis factor ligand superfamily member 6-like [K04389]
123555531: tumor necrosis factor-like isoform X1 [K04389]
123524650: growth arrest and DNA damage-inducible protein GADD45 alpha-like isoform X1 [K04402]
123524651: uncharacterized protein LOC123524651 [K04402]
123524652: growth arrest and DNA damage-inducible protein GADD45 alpha-like [K04402]
123525127: uncharacterized protein LOC123525127 [K04402]
123525128: growth arrest and DNA damage-inducible protein GADD45 alpha-like [K04402]
123525740: growth arrest and DNA damage-inducible protein GADD45 gamma-like [K04402]
123564407: mitogen-activated protein kinase 8/9/10 (c-Jun N-terminal kinase) [K04440; EC 2.7.11.24]
123529465: p38 MAP kinase [K04441; EC 2.7.11.24]
123535692: RAC serine/threonine-protein kinase [K04456; EC 2.7.11.1]
123563603: inhibitor of nuclear factor kappa-B kinase subunit alpha [K04467; EC 2.7.11.10]
128547380: nemo like kinase [K04468; EC 2.7.11.24]
123558380: CREB-binding protein-like isoform X1 [K04498; EC 2.3.1.48]
123542209: mothers against decapentaplegic homolog 4 [K04501]
128556512: superoxide dismutase [Mn], mitochondrial-like [K04564; EC 1.15.1.1]
123552410: metabotropic glutamate receptor 1-like [K04603]
123538944: TGF-beta receptor type-1 [K04674; EC 2.7.11.30]
123526487: uncharacterized protein LOC123526487 isoform X1 [K04721]
123554551: uncharacterized protein LOC123554551 [K04721]
123554582: uncharacterized protein LOC123554582 [K04721]
123554631: uncharacterized protein LOC123554631 isoform X1 [K04721]
123554920: tumor necrosis factor ligand superfamily member 10-like [K04721]
123527530: serine-protein kinase ATM-like [K04728; EC 2.7.11.1]
123551177: serine-protein kinase ATM-like [K04728; EC 2.7.11.1]
123566127: G2/mitotic-specific cyclin-B-like [K05868]
123563462: 3-phosphoinositide dependent protein kinase-1 [K06276; EC 2.7.11.1]
123551494: cyclin-dependent kinase inhibitor 1B [K06624]
123536396: serine/threonine-protein kinase PLK1-like [K06631; EC 2.7.11.21]
123524031: 5'-AMP-activated protein kinase, catalytic alpha subunit [K07198; EC 2.7.11.31]
123533430: 5'-AMP-activated protein kinase, regulatory beta subunit [K07199]
123532297: 5'-AMP-activated protein kinase, regulatory gamma subunit [K07200]
123524524: serine/threonine-protein kinase 11 [K07298; EC 2.7.11.1]
123536629: GTPase KRas [K07827]
123549555: ubiquitin-like protein ATG12 [K08336]
123528316: gamma-aminobutyric acid receptor-associated protein [K08341]
123548535: gamma-aminobutyric acid receptor-associated protein-like 2 [K08341]
123525405: serine/threonine-protein kinase PLK1-like isoform X1 [K08861; EC 2.7.11.21]
123558416: serine/threonine-protein kinase PLK4-like isoform X1 [K08863; EC 2.7.11.21]
123527125: forkhead box protein G [K09385]
123551138: forkhead box protein O3 [K09408]
123551613: G1/S-specific cyclin-D2 [K10151]
123525442: F-box only protein 32-like [K10305]
123561259: V(D)J recombination-activating protein 1-like [K10628; EC 2.3.2.27]
123562286: V(D)J recombination-activating protein 1-like [K10628; EC 2.3.2.27]
123564941: NAD-dependent protein deacetylase sirtuin-1-like [K11411; EC 2.3.1.286]
123537068: protein arginine N-methyltransferase 1-like isoform X1 [K11434; EC 2.1.1.319]
123563527: ubiquitin carboxyl-terminal hydrolase 7-like [K11838; EC 3.4.19.12]
123525494: serum/glucocorticoid-regulated kinase 3 [K13304; EC 2.7.11.1]
123546258: BCL2/adenovirus E1B 19 kDa protein-interacting protein 3-like isoform X1 [K15464]
123545309: G2/mitotic-specific cyclin-B2-like [K21770]
123554902: G2/mitotic-specific cyclin-B3-like [K21771]
123542159: mothers against decapentaplegic homolog 3 [K23605]

This pathway is FoxO signaling pathway - Mercenaria mercenaria (northern quahog).
KEGG pathway mmer04068
Class: Environmental Information Processing > Signal transduction

The forkhead box O (FOXO) family of transcription factors regulates the expression of genes in cellular physiological events including apoptosis, cell-cycle control, glucose metabolism, oxidative stress resistance, and longevity. A central regulatory mechanism of FOXO proteins is phosphorylation by the serine-threonine kinase Akt/protein kinase B (Akt/PKB), downstream of phosphatidylinositol 3-kinase (PI3K), in response to insulin or several growth factors. Phosphorylation at three conserved residues results in the export of FOXO proteins from the nucleus to the cytoplasm, thereby decreasing expression of FOXO target genes. In contrast, the stress-activated c-Jun N-terminal kinase (JNK) and the energy sensing AMP-activated protein kinase (AMPK), upon oxidative and nutrient stress stimuli phosphorylate and activate FoxOs. Aside from PKB, JNK and AMPK, FOXOs are regulated by multiple players through several post-translational modifications, including phosphorylation, but also acetylation, methylation and ubiquitylation.
